UDP-alpha-D-xylose biosynthesis in Rhizobium mesoamericanum STM3625

Class: Nucleotide-sugar biosynthesis. Proteins placed by automatic annotation (unreviewed entries).

Other members. Genes: BN77_p10048 (K0Q4X2)
